One subsystem of EMBL GEMs Lactobacillus floricola DSM 23037 JCM 16512, a genome-scale metabolic model of Lactobacillus floricola DSM 23037 JCM 16512: 13 reactions and 12 genes.
The model file names no subsystems; reactions are grouped by the subsystem or pathway that their identifiers have in BiGG, VMH, KEGG or MetaCyc, so a group may be only a fragment of its pathway.

reaction | equation | compartment | EC | gene rule | PMID
Aspartate kinase | L-Aspartate + ATP <=> 4-Phospho-L-aspartate + ADP | cytosol | 2.7.2.4 | WP_056974742.1 or WP_056974866.1 | -
Aspartate-semialdehyde dehydrogenase | L-Aspartate 4-semialdehyde + NADP+ + Phosphate <=> 4-Phospho-L-aspartate + H+ + NADPH | cytosol | 1.2.1.11 | WP_056974873.1 | -
L-allo-threonine dehydrogenase | L-Allo-threonine + NADP+ <=> L-2-Amino-3-oxobutanoate + H+ + NADPH | cytosol | 1.1.1.381 | WP_056975243.1 | -
Homoserine dehydrogenase (NADPH) | L-Homoserine + NADP+ <=> L-Aspartate 4-semialdehyde + H+ + NADPH | cytosol | 1.1.1.3 | - | -
Dihydrodipicolinate synthase | L-Aspartate 4-semialdehyde + Pyruvate => 2,3-Dihydrodipicolinate + H+ + 2 H2O | cytosol | - | WP_056974870.1 | -
Dihydrodipicolinate reductase (NADPH) | 2,3-Dihydrodipicolinate + H+ + NADPH => NADP+ + 2,3,4,5-Tetrahydrodipicolinate | cytosol | 1.3.1.26 | WP_056974871.1 | -
Tetrahydrodipicolinate succinylase | H2O + Succinyl-CoA + 2,3,4,5-Tetrahydrodipicolinate => CoA + N-Succinyl-2-L-amino-6-oxoheptanedioate | cytosol | 2.3.1.117 | - | -
Succinyldiaminopimelate transaminase | 2-Oxoglutarate + N-Succinyl-LL-2,6-diaminoheptanedioate <=> L-Glutamate + N-Succinyl-2-L-amino-6-oxoheptanedioate | cytosol | 2.6.1.17 | - | -
Homoserine kinase | ATP + L-Homoserine => ADP + H+ + O-Phospho-L-homoserine | cytosol | 2.7.1.39 | WP_056974744.1 | -
Threonine synthase | H2O + O-Phospho-L-homoserine => Phosphate + L-Threonine | cytosol | 4.2.3.1 | WP_056974743.1 | -
Succinyl-diaminopimelate desuccinylase | H2O + N-Succinyl-LL-2,6-diaminoheptanedioate => LL-2,6-Diaminoheptanedioate + Succinate | cytosol | 3.5.1.18 | WP_056974395.1 or WP_056974709.1 | -
Diaminopimelate epimerase | LL-2,6-Diaminoheptanedioate <=> Meso-2,6-Diaminoheptanedioate | cytosol | 5.1.1.7 | WP_056974865.1 | -
Diaminopimelate decarboxylase | Meso-2,6-Diaminoheptanedioate + H+ => CO2 + L-Lysine | cytosol | 4.1.1.20 | WP_056974867.1 | -

Subsystem: Threonine and Lysine Metabolism